One subsystem of EMBL GEMs Vibrio mexicanus CAIM 1540, a genome-scale metabolic model of Vibrio mexicanus CAIM 1540: 37 reactions and 26 genes.
The model file names no subsystems; reactions are grouped by the subsystem or pathway that their identifiers have in BiGG, VMH, KEGG or MetaCyc, so a group may be only a fragment of its pathway.

1. KDO(2)-lipid IV A transport via ABC system (periplasm to extracellular)
   ATP [cytosol] + H2O [cytosol] + KDO(2)-lipid IV(A) [periplasm] -> ADP [cytosol] + H+ [cytosol] + Phosphate [cytosol] + KDO(2)-lipid IV(A) [extracellular space]
   Genes: WP_047046137.1 and WP_047046141.1 and WP_047046144.1 and WP_047046317.1 and WP_047046321.1

2. 3-deoxy -D-manno-octulosonic -acid 8-phosphate synthase, EC 2.5.1.55
   D-Arabinose 5-phosphate + H2O + Phosphoenolpyruvate -> 3-Deoxy-D-manno-octulosonate 8-phosphate + Phosphate  (cytosol)
   Genes: WP_047046067.1

3. 3-deoxy-manno-octulosonate-8-phosphatase, EC 3.1.3.45
   H2O + 3-Deoxy-D-manno-octulosonate 8-phosphate -> 3-Deoxy-D-manno-2-octulosonate + Phosphate  (cytosol)
   Genes: WP_047046147.1

4. 3-deoxy-manno-octulosonate cytidylyltransferase, EC 2.7.7.38
   CTP + 3-Deoxy-D-manno-2-octulosonate -> CMP-3-deoxy-D-manno-octulosonate + Diphosphate  (cytosol)
   Genes: WP_047046528.1

5. 3-deoxy-D-manno-octulosonic acid transferase, EC 2.4.99.12
   CMP-3-deoxy-D-manno-octulosonate + 2,3,2'3'-Tetrakis(beta-hydroxymyristoyl)-D-glucosaminyl-1,6-beta-D-glucosamine 1,4'-bisphosphate -> CMP + H+ + KDO-lipid IV(A)  (cytosol)
   Genes: WP_084705542.1

6. 3-deoxy-D-manno-octulosonic acid transferase, EC 2.4.99.13
   CMP-3-deoxy-D-manno-octulosonate + KDO-lipid IV(A) -> CMP + H+ + KDO(2)-lipid IV(A)  (cytosol)
   Genes: WP_084705542.1

7. Endotoxin Synthesis (lauroyl transferase), EC 2.3.1.241
   Dodecanoyl-ACP (n-C12:0ACP) + KDO(2)-lipid IV(A) -> Acyl carrier protein + KDO(2)-lipid IV(A) with laurate  (cytosol)
   Genes: WP_047049064.1

8. UDP-N-acetylglucosamine acyltransferase, EC 2.3.1.129
   (R)-3-Hydroxytetradecanoyl-[acyl-carrier protein] + UDP-N-acetyl-D-glucosamine <-> Acyl carrier protein + UDP-3-O-(3-hydroxytetradecanoyl)-N-acetylglucosamine  (cytosol)
   Genes: WP_047049955.1 or (WP_004406112.1 and WP_047049955.1)

9. UDP-3-O-acetylglucosamine deacetylase, EC 3.5.1.108
   H2O + UDP-3-O-(3-hydroxytetradecanoyl)-N-acetylglucosamine -> Acetate + UDP-3-O-(3-hydroxytetradecanoyl)-D-glucosamine  (cytosol)
   Genes: WP_047048528.1

10. UDP-3-O-(3-hydroxymyristoyl)glucosamine acyltransferase, EC 2.3.1.191
   (R)-3-Hydroxytetradecanoyl-[acyl-carrier protein] + UDP-3-O-(3-hydroxytetradecanoyl)-D-glucosamine -> Acyl carrier protein + H+ + UDP-2,3-bis(3-hydroxytetradecanoyl)glucosamine  (cytosol)
   Genes: WP_047049954.1

11. Lipid A disaccaride synthase, EC 2.4.1.182
   2,3-Bis(3-hydroxytetradecanoyl)-beta-D-glucosaminyl 1-phosphate + UDP-2,3-bis(3-hydroxytetradecanoyl)glucosamine -> H+ + Lipid A Disaccharide + UDP  (cytosol)

12. Tetraacyldisaccharide 4'kinase, EC 2.7.1.130
   ATP + Lipid A Disaccharide -> ADP + H+ + 2,3,2'3'-Tetrakis(beta-hydroxymyristoyl)-D-glucosaminyl-1,6-beta-D-glucosamine 1,4'-bisphosphate  (cytosol)
   Genes: WP_047046520.1

13. UDP-sugar hydrolase, EC 3.6.1.54
   H2O + UDP-2,3-bis(3-hydroxytetradecanoyl)glucosamine -> 2 H+ + 2,3-Bis(3-hydroxytetradecanoyl)-beta-D-glucosaminyl 1-phosphate + UMP  (cytosol)
   Genes: WP_047043796.1 or WP_047046071.1

14. Endotoxin Synthesis (myristoyl transferase), EC 2.3.1.243
   KDO(2)-lipid IV(A) with laurate + Myristoyl-ACP (n-C14:0ACP) -> Acyl carrier protein + KDO(2)-lipid (A)  (cytosol)

15. Heptosyltransferase I (LPS core synthesis), EC 2.4
   ADP-L-glycero-D-manno-heptose + KDO(2)-lipid (A) -> ADP + H+ + Heptosyl-kdo2-lipidA  (cytosol)

16. Heptosyltransferase II (LPS core synthesis), EC 2
   ADP-L-glycero-D-manno-heptose + Heptosyl-kdo2-lipidA -> ADP + H+ + Heptosyl-heptosyl-kdo2-lipidA  (cytosol)
   Genes: WP_047049099.1 or WP_047049107.1

17. LPS heptose kinase I (LPS core synthesis)
   ATP + Heptosyl-heptosyl-kdo2-lipidA -> ADP + H+ + Phospho-heptosyl-heptosyl-kdo2-lipidA  (cytosol)

18. Heptosyltransferase III (LPS core synthesis)
   ADP-L-glycero-D-manno-heptose + Phospho-heptosyl-heptosyl-kdo2-lipidA -> ADP + H+ + Heptosyl-phospho-heptosyl-heptosyl-kdo2-lipidA  (cytosol)
   Genes: WP_084705543.1

19. LPS heptose kinase II (LPS core synthesis)
   ATP + Heptosyl-phospho-heptosyl-heptosyl-kdo2-lipidA -> ADP + H+ + Phospho-heptosyl-phospho-heptosyl-heptosyl-kdo2-lipidA  (cytosol)

20. 3-deoxy-D-manno-octulosonic acid transferase III (LPS core biosynthesis)
   CMP-3-deoxy-D-manno-octulosonate + Phospho-heptosyl-phospho-heptosyl-heptosyl-kdo2-lipidA -> CMP + H+ + Kdo-phospho-heptosyl-phospho-heptosyl-heptosyl-kdo2-lipidA  (cytosol)

21. Rhamnosyltransferase I (LPS core biosynthesis)
   DTDP-L-rhamnose + Kdo-phospho-heptosyl-phospho-heptosyl-heptosyl-kdo2-lipidA -> DTDP + H+ + Inner core oligosaccharide lipid A (E coli)  (cytosol)

22. Glucosyltransferase I (LPS core synthesis)
   Inner core oligosaccharide lipid A (E coli) + UDPglucose -> Glucosyl-inner core oligosaccharide lipid A + H+ + UDP  (cytosol)

23. Galactosyltransferase I (LPS core synthesis)
   Glucosyl-inner core oligosaccharide lipid A + UDPglucose -> Galactosyl-glucosyl-inner core oligosaccharide lipid A + H+ + UDP  (cytosol)

24. Glucosyltransferase II (LPS core synthesis)
   Galactosyl-glucosyl-inner core oligosaccharide lipid A + UDPglucose -> Glucosyl-galactosyl-glucosyl-inner core oligosaccharide lipid A + H+ + UDP  (cytosol)

25. Glucosyltransferase III (LPS core synthesis)
   Glucosyl-galactosyl-glucosyl-inner core oligosaccharide lipid A + UDPglucose -> Glucosyl-glucosyl-galactosyl-glucosyl-inner core oligosaccharide lipid A + H+ + UDP  (cytosol)
   Genes: WP_047047217.1

26. Heptosyltransferase IV (LPS core synthesis), EC 2.4.1.56
   ADP-L-glycero-D-manno-heptose + Glucosyl-glucosyl-galactosyl-glucosyl-inner core oligosaccharide lipid A -> ADP + Core oligosaccharide lipid A + H+  (cytosol)

27. Core oligosaccharide lipid A transport via ABC system (periplasm)
   ATP [cytosol] + Core oligosaccharide lipid A [cytosol] + H2O [cytosol] -> ADP [cytosol] + H+ [cytosol] + Phosphate [cytosol] + Core oligosaccharide lipid A [periplasm]
   Genes: WP_047047962.1

28. Core oligosaccharide lipid A transport via ABC system (periplasm to extracellular)
   ATP [cytosol] + H2O [cytosol] + Core oligosaccharide lipid A [periplasm] -> ADP [cytosol] + H+ [cytosol] + Phosphate [cytosol] + Core oligosaccharide lipid A [extracellular space]
   Genes: WP_047046137.1 and WP_047046141.1 and WP_047046144.1 and WP_047046317.1 and WP_047046321.1

29. Lipid A transport via ABC system (periplasm)
   ATP [cytosol] + H2O [cytosol] + KDO(2)-lipid (A) [cytosol] -> ADP [cytosol] + H+ [cytosol] + Phosphate [cytosol] + KDO(2)-lipid (A) [periplasm]
   Genes: WP_047047962.1 or WP_047048275.1

30. Lipid A transport via ABC system (periplasm to extracellular)
   ATP [cytosol] + H2O [cytosol] + KDO(2)-lipid (A) [periplasm] -> ADP [cytosol] + H+ [cytosol] + Phosphate [cytosol] + KDO(2)-lipid (A) [extracellular space]
   Genes: WP_047046137.1 and WP_047046141.1 and WP_047046144.1 and WP_047046317.1 and WP_047046321.1

31. Phosphoethanolamine transferase (c-C16:1)
   KDO(2)-lipid (A) + Phosphatidylethanolamine (dioctadec-11-enoyl, n-C18:1) -> 1,2-Diacyl-sn-glycerol (dioctadec-11-enoyl, n-C18:1) + Phosphoethanolamine KDO(2)-lipid (A)  (periplasm)

32. Phosphoethanolamine lipid A transport via ABC system (periplasm to extracellular)
   ATP [cytosol] + H2O [cytosol] + Phosphoethanolamine KDO(2)-lipid (A) [periplasm] -> ADP [cytosol] + H+ [cytosol] + Phosphate [cytosol] + Phosphoethanolamine KDO(2)-lipid (A) [extracellular space]
   Genes: WP_047046137.1 and WP_047046141.1 and WP_047046144.1 and WP_047046317.1 and WP_047046321.1

33. Sedoheptulose 7-phosphate isomerase, EC 5.3.1.28
   Sedoheptulose 7-phosphate -> D-Glycero-D-manno-heptose 7-phosphate  (cytosol)
   Genes: WP_047049670.1

34. D-glycero-D-manno-heptose 7-phosphate kinase
   ATP + D-Glycero-D-manno-heptose 7-phosphate -> ADP + D-Glycero-D-manno-heptose 1,7-bisphosphate + H+  (cytosol)
   Genes: WP_047048455.1

35. D-glycero-D-manno-heptose 1,7-bisphosphate phosphatase
   D-Glycero-D-manno-heptose 1,7-bisphosphate + H2O -> D-Glycero-D-manno-heptose 1-phosphate + Phosphate  (cytosol)

36. D-glycero-D-manno-hepose 1-phosphate adenyltransferase, EC 2.7.7.70
   ATP + D-Glycero-D-manno-heptose 1-phosphate + H+ -> ADP-D-glycero-D-manno-heptose + Diphosphate  (cytosol)
   Genes: WP_047048455.1

37. ADP-D-glycero-D-manno-heptose epimerase, EC 5.1.3.20
   ADP-D-glycero-D-manno-heptose -> ADP-L-glycero-D-manno-heptose  (cytosol)
   Genes: WP_047049113.1

Genes: WP_047049113.1, WP_047047962.1, WP_047046137.1, WP_047046141.1, WP_047046144.1, WP_047046317.1, WP_047046321.1, WP_047049064.1, WP_047047217.1, WP_047048455.1, WP_047049099.1, WP_047049107.1, WP_084705543.1, WP_047046528.1, WP_047046147.1, WP_047046067.1, WP_047048275.1, WP_084705542.1, WP_047049670.1, WP_047046520.1, WP_047049954.1, WP_047049955.1, WP_004406112.1, WP_047048528.1, WP_047043796.1, WP_047046071.1

Subsystem: Lipopolysaccharide Biosynthesis / Recycling